# Multi-process regulation > RAM (Regulation of Ace2 and Morphogenesis) signalling > NDR-activator component (MOB1/2)

Organism: Fragaria vesca
Source: MapMan bin assignment (PLAZA 5.0)

Genes assigned to this bin (2):
- FvH4_5g23830
- FvH4_1g08580

Identifier: 27.12.2
Parent bin: Multi-process regulation > RAM (Regulation of Ace2 and Morphogenesis) signalling
